D-gluconate degradation in Massarina eburnea CBS 473.64

Class: Carbohydrate acid metabolism. Proteins placed by automatic annotation (unreviewed entries).

Member: gluconokinase (EC 2.7.1.12). Genes: P280DRAFT_136061 (A0A6A6RRI7)
  D-gluconate + ATP = 6-phospho-D-gluconate + ADP + H(+) [RHEA:19433]
